Organism: Sinocyclocheilus rhinocerous. Proteins placed by automatic annotation (unreviewed entries).

Member: gamma-glutamyltransferase (EC 2.3.2.2); glutathione gamma-glutamate hydrolase (EC 3.4.19.13). Genes: LOC107712477 (A0A673HJD9), ggt7 (A0A673HT30)
  an N-terminal (5-L-glutamyl)-[peptide] + an alpha-amino acid = 5-L-glutamyl amino acid + an N-terminal L-alpha-aminoacyl-[peptide] [RHEA:23904]
  an S-substituted glutathione + H2O = an S-substituted L-cysteinylglycine + L-glutamate [RHEA:59468]
  glutathione + H2O = L-cysteinylglycine + L-glutamate [RHEA:28807]
Member: glutathione gamma-glutamate hydrolase (EC 3.4.19.13); gamma-glutamyltransferase (EC 2.3.2.2). Genes: ggt7 (A0A673HT24)
  glutathione + H2O = L-cysteinylglycine + L-glutamate [RHEA:28807]
  an N-terminal (5-L-glutamyl)-[peptide] + an alpha-amino acid = 5-L-glutamyl amino acid + an N-terminal L-alpha-aminoacyl-[peptide] [RHEA:23904]
  an S-substituted glutathione + H2O = an S-substituted L-cysteinylglycine + L-glutamate [RHEA:59468]
Member: glutathione gamma-glutamate hydrolase (EC 3.4.19.13); gamma-glutamyltransferase (EC 2.3.2.2). Genes: ggt5a (A0A673G3E5), LOC107712477 (A0A673HI42), ggt7 (A0A673HTW4), LOC107723008 (A0A673M5C0)
  glutathione + H2O = L-cysteinylglycine + L-glutamate [RHEA:28807]
  an S-substituted glutathione + H2O = an S-substituted L-cysteinylglycine + L-glutamate [RHEA:59468]
  an N-terminal (5-L-glutamyl)-[peptide] + an alpha-amino acid = 5-L-glutamyl amino acid + an N-terminal L-alpha-aminoacyl-[peptide] [RHEA:23904]
Member: glutathione gamma-glutamate hydrolase (EC 3.4.19.13); gamma-glutamyltransferase (EC 2.3.2.2). Genes: ggt1a (A0A673GBC7), LOC107712477 (A0A673HFK7)
  an S-substituted glutathione + H2O = an S-substituted L-cysteinylglycine + L-glutamate [RHEA:59468]
  an N-terminal (5-L-glutamyl)-[peptide] + an alpha-amino acid = 5-L-glutamyl amino acid + an N-terminal L-alpha-aminoacyl-[peptide] [RHEA:23904]
  glutathione + H2O = L-cysteinylglycine + L-glutamate [RHEA:28807]
Member: glutathione gamma-glutamate hydrolase (EC 3.4.19.13); gamma-glutamyltransferase (EC 2.3.2.2). Genes: ggt1b (A0A673M3C7), LOC107758668 (A0A673MAN1)
  an S-substituted glutathione + H2O = an S-substituted L-cysteinylglycine + L-glutamate [RHEA:59468]
  glutathione + H2O = L-cysteinylglycine + L-glutamate [RHEA:28807]
  an N-terminal (5-L-glutamyl)-[peptide] + an alpha-amino acid = 5-L-glutamyl amino acid + an N-terminal L-alpha-aminoacyl-[peptide] [RHEA:23904]
Other members. Genes: LOC107712462 (A0A673HGV5), LOC107712477 (A0A673HK66)

Pathway: glutathione metabolism (sulfur metabolism) in Sinocyclocheilus rhinocerous.
